Carbohydrate-active enzymes of one genome, by CAZy family (locus or protein name [GenBank protein]).
Glycoside Hydrolases (GH) in 51 proteins; GlycosylTransferases (GT) in 40 proteins; Carbohydrate Esterases (CE) in 6 proteins; Carbohydrate-Binding Modules (CBM) in 7 proteins

GH1 (3): BCV59_19890 [AOM57919.1]; BCV59_14905 [AOM55665.1]; BCV59_20955 [AOM57926.1]
GH2 (3): BCV59_08855 (LacZ) [AOM54598.1]; BCV59_18255 [AOM56291.1]; BCV59_02015 [AOM53383.1]
GH3 (2): BCV59_24245 [AOM57346.1]; BCV59_04525 [AOM53836.1]
GH4 (3): BCV59_15120 (fragment) [AOM55705.1]; BCV59_02635 [AOM53494.1]; BCV59_12675 [AOM55274.1]
GH8 (1): BCV59_15985 [AOM55870.1]
GH13 (4): BCV59_11735 [AOM55109.1]; BCV59_00355 [AOM53099.1]; BCV59_15760 [AOM55829.1]; BCV59_03955 [AOM53733.1]
GH23 (5): BCV59_10580 [AOM54908.1]; BCV59_21690 [AOM56882.1]; BCV59_19540 [AOM56516.1]; BCV59_25815 (EmtA) [AOM57615.1]; BCV59_26625 [AOM57988.1]
GH23+CBM50+CBM50 (1): BCV59_09455 [AOM54704.1]
GH24 (7): BCV59_27085 [AOM58086.1]; BCV59_10850 [AOM54955.1]; BCV59_26250 [AOM57688.1]; BCV59_04275 (fragment) [AOM53789.1]; BCV59_05380 [AOM53990.1]; BCV59_03505 [AOM53651.1]; BCV59_24595 [AOM57409.1]
GH25 (1): BCV59_24400 [AOM57375.1]
GH31 (2): BCV59_14085 [AOM55524.1]; BCV59_15325 [AOM55742.1]
GH32 (1): BCV59_22640 [AOM57056.1]
GH37 (2): BCV59_25835 [AOM57619.1]; BCV59_16050 [AOM55881.1]
GH63 (1): BCV59_18235 [AOM56287.1]
GH73 (2): BCV59_04655 [AOM53862.1]; BCV59_15765 [AOM55830.1]
GH77 (1): BCV59_16590 [AOM55987.1]
GH102 (1): BCV59_20415 [AOM56664.1]
GH103 (1): BCV59_21030 [AOM56778.1]
GH104 (1): BCV59_25515 [AOM57562.1]
GH186 (2): BCV59_04820 (MdoG) [AOM53893.1]; BCV59_00770 (MdoD) [AOM53172.1]
GHnc (3): BCV59_20190 (fragment) [AOM56624.1]; BCV59_12495 [AOM57853.1]; BCV59_04575 [AOM53846.1]
GT2 (8): BCV59_15975 (BcsA) [AOM55868.1]; BCV59_04950 [AOM53913.1]; BCV59_15520 [AOM55781.1]; BCV59_23615 [AOM57230.1]; BCV59_24760 [AOM57437.1]; BCV59_24740 [AOM57433.1]; BCV59_04815 [AOM57774.1]; BCV59_08775 [AOM54584.1]
GT4 (5): BCV59_15455 [AOM55768.1]; BCV59_24895 [AOM57460.1]; BCV59_24815 [AOM57447.1]; BCV59_15480 [AOM55773.1]; BCV59_24785 [AOM57441.1]
GT5 (1): BCV59_16515 [AOM55972.1]
GT8 (2): BCV59_15465 [AOM55770.1]; BCV59_15475 [AOM55772.1]
GT9 (3): BCV59_15490 [AOM55775.1]; BCV59_15495 [AOM55776.1]; BCV59_15450 [AOM55767.1]
GT19 (1): BCV59_09610 [AOM54729.1]
GT20 (1): BCV59_03795 [AOM53704.1]
GT26 (1): BCV59_14520 [AOM55599.1]
GT28 (1): BCV59_10070 [AOM54816.1]
GT30 (1): BCV59_15445 [AOM55766.1]
GT35 (2): BCV59_16520 [AOM55973.1]; BCV59_16585 [AOM55986.1]
GT44 (2): BCV59_12345 [AOM55218.1]; BCV59_19350 [AOM57911.1]
GT51 (4): BCV59_16695 [AOM56007.1]; BCV59_21885 [AOM56920.1]; BCV59_17570 [AOM56166.1]; BCV59_09765 [AOM54760.1]
GT56 (1): BCV59_14530 [AOM55601.1]
GT83 (1): BCV59_23600 [AOM57227.1]
GT119 (2): BCV59_07480 [AOM54348.1]; BCV59_10075 [AOM54817.1]
GT120 (1): BCV59_14525 [AOM55600.1]
GT121 (1): BCV59_15485 [AOM55774.1]
GTnc (2): BCV59_24750 [AOM57435.1]; BCV59_12330 [AOM55215.1]
CE4+GH153 (1): BCV59_04945 (PgaB) [AOM53912.1]
CE8 (1): BCV59_06775 [AOM54235.1]
CE9 (2): BCV59_17940 [AOM56233.1]; BCV59_07290 [AOM54319.1]
CE11 (1): BCV59_10040 [AOM54810.1]
CEnc (1): BCV59_11010 [AOM54984.1]
CBM34+GH13 (1): BCV59_08575 [AOM54550.1]
CBM48+GH13 (2): BCV59_16505 [AOM55970.1]; BCV59_16500 [AOM55969.1]
CBM50 (3): BCV59_20090 [AOM56614.1]; BCV59_21210 [AOM56808.1]; BCV59_20780 (NlpD) [AOM56735.1]

Name of this entry: Escherichia coli CFSAN004176.